Organism: Populus trichocarpa
Source: MapMan bin assignment (PLAZA 5.0)

Genes assigned to this bin (5):
LOC18102993, LOC18106307, LOC7490819, Potri.006G099302, Potri.006G099402

MapMan bin: Protein modification > phosphorylation > protein aspartate phosphatase superfamily > FCP phosphatase families > subcluster H/CPL1-2 phosphatase
Identifier: 18.4.26.1.5
Parent bin: Protein modification > phosphorylation > protein aspartate phosphatase superfamily > FCP phosphatase families
